# Protein biosynthesis > organelle machinery > plastidial ribosome > large ribosomal subunit proteome > component psRPL6

Organism: Petunia axillaris
Source: MapMan bin assignment (PLAZA 5.0)

Genes assigned to this bin (1):
- Peaxi162Scf00062g01418

Identifier: 17.7.2.1.6
Parent bin: Protein biosynthesis > organelle machinery > plastidial ribosome > large ribosomal subunit proteome
